A KEGG organism pathway
Organism: Halapricum desulfuricans (Prokaryotes > Archaea > Methanobacteriota > Halapricum)
Genes are placed on KEGG's reference pathway by orthology. The organism may not use every step.

## Reaction sequence 1 (genes listed for only part of it)
Step 1: CO2 + D-Ribulose 1,5-bisphosphate => 3-Phospho-D-glycerate. D-Ribulose 1,5-bisphosphate + CO2 + H2O <=> 2 3-Phospho-D-glycerate (R00024, EC 4.1.1.39). Catalysed by ribulose-bisphosphate carboxylase large chain: rbcL (HSR122_0922).
Step 2: 3-Phospho-D-glycerate => 3-Phospho-D-glyceroyl phosphate. ATP + 3-Phospho-D-glycerate <=> ADP + 3-Phospho-D-glyceroyl phosphate (R01512, EC 2.7.2.3). Catalysed by phosphoglycerate kinase: pgk (HSR122_0079).
Step 3: 3-Phospho-D-glyceroyl phosphate => D-Glyceraldehyde 3-phosphate. D-Glyceraldehyde 3-phosphate + Orthophosphate + NAD+ <=> 3-Phospho-D-glyceroyl phosphate + NADH + H+ (R01061, EC 1.2.1.12). Catalysed by glyceraldehyde 3-phosphate dehydrogenase (phosphorylating): gapA (HSR122_0080).
Step 4: D-Glyceraldehyde 3-phosphate <=> Glycerone phosphate (R01015, EC 5.3.1.1). Catalysed by triosephosphate isomerase (TIM): tpiA (HSR122_1975).
Step 5: D-Glyceraldehyde 3-phosphate + Glycerone phosphate => D-Fructose 1,6-bisphosphate. D-Fructose 1,6-bisphosphate <=> Glycerone phosphate + D-Glyceraldehyde 3-phosphate (R01068, EC 4.1.2.13). Catalysed by fructose-bisphosphate aldolase, class II: fba (HSR122_2271).
Step 6: D-Fructose 1,6-bisphosphate => D-Fructose 6-phosphate. D-Fructose 1,6-bisphosphate + H2O <=> D-Fructose 6-phosphate + Orthophosphate (R00762, EC 3.1.3.11). Catalysed by fructose-1,6-bisphosphatase I: fbp (HSR122_0049), fbp2 (HSR122_1327), fbp3 (HSR122_1844).
Step 7: D-Fructose 6-phosphate + D-Glyceraldehyde 3-phosphate => D-Erythrose 4-phosphate + D-Xylulose 5-phosphate. Reaction R01067. No gene is listed for this step.
Step 8: D-Erythrose 4-phosphate + Glycerone phosphate => Sedoheptulose 1,7-bisphosphate. Sedoheptulose 1,7-bisphosphate <=> Glycerone phosphate + D-Erythrose 4-phosphate (R01829, EC 4.1.2.13). Catalysed by fructose-bisphosphate aldolase, class II: fba.
Step 9: From the product of step 7: D-Erythrose 4-phosphate + D-Fructose 6-phosphate => Sedoheptulose 7-phosphate + D-Glyceraldehyde 3-phosphate. Reaction R08575. No gene is listed for this step.
Step 10: From the product of step 8: Sedoheptulose 1,7-bisphosphate => Sedoheptulose 7-phosphate. Reaction R01845. No gene is listed for this step.
Step 11: Sedoheptulose 7-phosphate + D-Glyceraldehyde 3-phosphate => D-Ribose 5-phosphate + D-Xylulose 5-phosphate. Reaction R01641. No gene is listed for this step.
Step 12: D-Ribose 5-phosphate <=> D-Ribulose 5-phosphate (R01056, EC 5.3.1.6). Catalysed by ribose 5-phosphate isomerase A: rpiA (HSR122_1652).
Step 13: From the product of step 11: D-Xylulose 5-phosphate => D-Ribulose 5-phosphate. Reaction R01529. No gene is listed for this step.
Step 14: D-Ribulose 5-phosphate => D-Ribulose 1,5-bisphosphate. Reaction R01523. No gene is listed for this step.

## Reaction sequence 2 (genes listed for only part of it)
Step 1: Phosphoenolpyruvate => Oxaloacetate. Orthophosphate + Oxaloacetate <=> H2O + Phosphoenolpyruvate + CO2 (R00345, EC 4.1.1.31). Catalysed by phosphoenolpyruvate carboxylase: ppc (HSR122_0857), HSR122_2295.
Step 2: Oxaloacetate => (S)-Malate. Reaction R00343. No gene is listed for this step.
Step 3: (S)-Malate <=> Pyruvate + CO2. (S)-Malate + NADP+ <=> Pyruvate + CO2 + NADPH + H+ (R00216, EC 1.1.1.40). Catalysed by malate dehydrogenase (oxaloacetate-decarboxylating)(NADP+): sfcA (HSR122_1271).
Step 4: Pyruvate => Phosphoenolpyruvate. Reaction R00206. No gene is listed for this step.

The pathway described above: Carbon fixation in photosynthetic organisms - Halapricum desulfuricans
KEGG pathway hds00710
Class: Metabolism > Energy metabolism
